Glyma.02G306300 targets
Glycine max, PlantRegMap

Method: promoter scan with the factor's binding motif, no further support

Genes with the motif in their promoter (624):
Glyma.13G304100 Glyma.06G216800 Glyma.06G227200 Glyma.14G024500 Glyma.11G160700 Glyma.09G085600 Glyma.03G148100 Glyma.01G168700 Glyma.06G273200 Glyma.02G187200 Glyma.10G240300 Glyma.18G144000 Glyma.12G036500 Glyma.06G045500 Glyma.17G051800 Glyma.03G243700 Glyma.06G305500 Glyma.03G101800 Glyma.02G272300 Glyma.06G044200 Glyma.07G055700 Glyma.08G082000 Glyma.17G246600 Glyma.10G285500 Glyma.11G218600
Glyma.13G210400 Glyma.11G247200 Glyma.09G112700 Glyma.08G082700 Glyma.11G062100 Glyma.01G001800 Glyma.12G070300 Glyma.16G132900 Glyma.08G079600 Glyma.08G367300 Glyma.13G082700 Glyma.18G283900 Glyma.08G355100 Glyma.13G340500 Glyma.08G134600 Glyma.09G097200 Glyma.17G006600 Glyma.19G200700 Glyma.06G103300 Glyma.18G078300 Glyma.07G140400 Glyma.09G171300 Glyma.07G142200 Glyma.01G148400 Glyma.05G167400
Glyma.19G261100 Glyma.06G095700 Glyma.03G201500 Glyma.09G059800 Glyma.14G223900 Glyma.02G245700 Glyma.13G289600 Glyma.07G272200 Glyma.05G134200 Glyma.19G092900 Glyma.06G213100 Glyma.11G228200 Glyma.07G063200 Glyma.09G129500 Glyma.16G148900 Glyma.13G102200 Glyma.12G101700 Glyma.20G107200 Glyma.04G214600 Glyma.13G250700 Glyma.11G211700 Glyma.18G208800 Glyma.17G076400 Glyma.05G014800 Glyma.19G006700
Glyma.01G035200 Glyma.02G053200 Glyma.15G193100 Glyma.06G002400 Glyma.08G195100 Glyma.06G080200 Glyma.04G210800 Glyma.12G090400 Glyma.04G046100 Glyma.10G286300 Glyma.18G132300 Glyma.07G248300 Glyma.05G158600 Glyma.14G038700 Glyma.20G200600 Glyma.11G220300 Glyma.11G117300 Glyma.15G055800 Glyma.04G010700 Glyma.14G202900 Glyma.13G208100 Glyma.05G096300 Glyma.19G230000 Glyma.U039300 Glyma.17G129600
Glyma.17G008300 Glyma.11G006300 Glyma.10G067500 Glyma.20G024800 Glyma.05G209000 Glyma.03G135900 Glyma.07G034900 Glyma.08G299100 Glyma.06G290400 Glyma.18G007600 Glyma.17G151600 Glyma.18G175200 Glyma.13G231300 Glyma.01G087200 Glyma.06G244900 Glyma.17G057900 Glyma.17G198100 Glyma.05G011100 Glyma.09G249500 Glyma.02G104300 Glyma.12G002600 Glyma.03G221000 Glyma.02G045600 Glyma.03G088800 Glyma.04G008900
Glyma.04G001400 Glyma.07G066500 Glyma.12G104600 Glyma.18G260400 Glyma.06G020600 Glyma.18G250000 Glyma.17G031300 Glyma.01G194500 Glyma.16G160900 Glyma.13G352800 Glyma.09G079300 Glyma.05G178400 Glyma.09G223900 Glyma.14G196800 Glyma.10G143700 Glyma.12G017200 Glyma.13G242000 Glyma.09G211800 Glyma.09G005200 Glyma.13G107300 Glyma.12G017300 Glyma.13G173500 Glyma.11G052300 Glyma.15G240500 Glyma.07G248700
Glyma.01G177900 Glyma.03G003700 Glyma.09G150800 Glyma.09G046700 Glyma.10G056000 Glyma.13G084900 Glyma.06G307200 Glyma.09G088900 Glyma.13G229600 Glyma.14G050800 Glyma.04G213200 Glyma.17G061300 Glyma.17G199800 Glyma.03G082000 Glyma.04G122800 Glyma.10G063100 Glyma.15G166000 Glyma.20G221600 Glyma.11G125400 Glyma.03G050400 Glyma.13G161800 Glyma.18G061000 Glyma.05G075200 Glyma.03G171400 Glyma.07G090000
Glyma.12G082000 Glyma.17G168100 Glyma.15G240700 Glyma.14G004600 Glyma.18G273600 Glyma.14G068500 Glyma.20G140400 Glyma.07G161000 Glyma.05G180900 Glyma.08G138200 Glyma.13G109300 Glyma.08G066500 Glyma.20G248100 Glyma.15G098400 Glyma.01G153300 Glyma.10G133000 Glyma.20G085100 Glyma.11G055100 Glyma.04G152600 Glyma.06G247200 Glyma.06G101800 Glyma.17G224000 Glyma.20G045000 Glyma.13G010500 Glyma.16G099600
Glyma.20G160600 Glyma.10G262900 Glyma.02G050300 Glyma.06G098200 Glyma.11G198900 Glyma.12G029900 Glyma.13G082000 Glyma.15G064900 Glyma.14G171900 Glyma.19G197700 Glyma.05G130800 Glyma.10G093000 Glyma.16G145200 Glyma.20G031100 Glyma.19G254800 Glyma.08G193900 Glyma.08G201600 Glyma.16G005400 Glyma.12G095000 Glyma.11G194900 Glyma.08G281500 Glyma.12G099800 Glyma.13G289100 Glyma.08G313600 Glyma.07G178300
Glyma.U039400 Glyma.14G101400 Glyma.02G100300 Glyma.19G139900 Glyma.08G303300 Glyma.08G327600 Glyma.05G029100 Glyma.16G117400 Glyma.06G226100 Glyma.03G215200 Glyma.02G056700 Glyma.10G296500 Glyma.03G204900 Glyma.06G151100 Glyma.18G208100 Glyma.11G178400 Glyma.17G199600 Glyma.02G307100 Glyma.14G094000 Glyma.15G212800 Glyma.12G193800 Glyma.U036800 Glyma.18G079200 Glyma.10G051300 Glyma.01G121800
Glyma.08G194900 Glyma.13G013600 Glyma.17G155300 Glyma.13G145300 Glyma.04G153300 Glyma.06G314300 Glyma.02G144700 Glyma.05G225600 Glyma.08G144600 Glyma.08G336800 Glyma.09G211100 Glyma.15G187900 Glyma.06G317100 Glyma.13G338700 Glyma.15G025100 Glyma.08G017900 Glyma.02G012800 Glyma.13G020400 Glyma.10G269100 Glyma.01G193600 Glyma.09G124900 Glyma.16G130400 Glyma.U012900 Glyma.20G203600 Glyma.20G139800
Glyma.08G001000 Glyma.13G214700 Glyma.19G020200 Glyma.18G220400 Glyma.08G357000 Glyma.U044400 Glyma.18G086500 Glyma.13G002700 Glyma.03G109400 Glyma.20G119000 Glyma.14G214100 Glyma.01G099200 Glyma.16G157200 Glyma.06G273500 Glyma.07G257100 Glyma.06G111500 Glyma.08G230600 Glyma.19G199700 Glyma.13G016400 Glyma.09G093200 Glyma.11G102600 Glyma.19G236000 Glyma.05G211600 Glyma.11G103100 Glyma.06G027100
Glyma.03G045900 Glyma.16G003800 Glyma.05G030300 Glyma.18G055600 Glyma.16G085100 Glyma.13G021500 Glyma.08G367100 Glyma.12G080600 Glyma.16G192300 Glyma.07G010900 Glyma.02G088200 Glyma.12G093100 Glyma.15G113800 Glyma.07G085500 Glyma.13G361300 Glyma.05G214500 Glyma.20G220600 Glyma.11G162100 Glyma.13G025400 Glyma.12G040900 Glyma.11G087300 Glyma.20G029300 Glyma.17G000700 Glyma.06G211700 Glyma.04G106500
Glyma.01G077800 Glyma.15G002700 Glyma.08G102600 Glyma.16G012200 Glyma.10G182700 Glyma.06G273800 Glyma.02G230300 Glyma.13G147700 Glyma.11G138600 Glyma.07G211800 Glyma.16G024400 Glyma.16G103900 Glyma.01G174800 Glyma.13G106200 Glyma.16G188500 Glyma.12G224200 Glyma.14G109900 Glyma.06G306500 Glyma.09G045200 Glyma.12G129700 Glyma.14G169300 Glyma.15G083400 Glyma.13G176300 Glyma.17G119200 Glyma.04G221400
Glyma.10G064800 Glyma.18G059400 Glyma.20G068000 Glyma.18G250800 Glyma.09G194300 Glyma.08G137300 Glyma.07G248500 Glyma.16G209200 Glyma.09G181800 Glyma.13G022500 Glyma.13G095000 Glyma.16G019200 Glyma.05G213500 Glyma.15G222600 Glyma.05G115700 Glyma.19G056300 Glyma.04G039000 Glyma.13G210200 Glyma.04G091900 Glyma.19G162300 Glyma.01G064400 Glyma.17G183400 Glyma.13G066100 Glyma.03G228900 Glyma.06G212100
Glyma.03G256700 Glyma.06G317400 Glyma.10G265200 Glyma.19G262800 Glyma.14G003300 Glyma.05G104400 Glyma.08G328400 Glyma.15G114700 Glyma.20G072800 Glyma.10G282100 Glyma.02G232600 Glyma.10G023600 Glyma.19G006200 Glyma.07G001300 Glyma.04G226800 Glyma.15G178300 Glyma.18G189300 Glyma.18G189900 Glyma.06G007200 Glyma.14G077700 Glyma.01G094600 Glyma.19G067600 Glyma.19G219300 Glyma.04G239000 Glyma.09G151200
Glyma.04G201800 Glyma.07G130700 Glyma.17G006100 Glyma.11G214500 Glyma.07G016600 Glyma.13G174100 Glyma.10G156100 Glyma.06G220700 Glyma.04G210600 Glyma.17G155100 Glyma.01G159700 Glyma.16G182100 Glyma.13G121400 Glyma.03G019900 Glyma.09G189400 Glyma.04G100100 Glyma.19G250200 Glyma.20G244400 Glyma.09G020700 Glyma.07G142100 Glyma.04G108400 Glyma.19G139500 Glyma.03G056900 Glyma.10G090800 Glyma.20G084500
Glyma.10G246400 Glyma.08G194400 Glyma.11G168600 Glyma.06G084500 Glyma.06G230100 Glyma.20G164600 Glyma.10G063400 Glyma.17G047500 Glyma.14G084500 Glyma.02G125500 Glyma.17G129500 Glyma.02G019900 Glyma.17G141300 Glyma.12G071300 Glyma.16G051600 Glyma.08G111200 Glyma.17G029900 Glyma.14G220100 Glyma.18G029800 Glyma.17G119300 Glyma.05G200600 Glyma.17G120400 Glyma.03G192200 Glyma.09G198800 Glyma.09G185900
Glyma.20G146600 Glyma.13G133000 Glyma.13G322500 Glyma.02G100400 Glyma.18G028600 Glyma.09G215800 Glyma.08G297800 Glyma.20G056900 Glyma.10G070100 Glyma.03G106000 Glyma.12G193700 Glyma.05G037900 Glyma.13G031800 Glyma.12G101100 Glyma.04G147200 Glyma.09G259900 Glyma.11G127000 Glyma.18G185600 Glyma.20G127600 Glyma.05G084700 Glyma.16G133300 Glyma.11G177100 Glyma.06G008800 Glyma.20G198300 Glyma.13G260700
Glyma.18G112400 Glyma.11G084500 Glyma.04G238400 Glyma.U021800 Glyma.12G220400 Glyma.06G004500 Glyma.03G002700 Glyma.12G142100 Glyma.13G112200 Glyma.09G009300 Glyma.08G349600 Glyma.18G118500 Glyma.02G278500 Glyma.04G000500 Glyma.08G290500 Glyma.09G066100 Glyma.14G062900 Glyma.02G133200 Glyma.03G183300 Glyma.16G047500 Glyma.08G021500 Glyma.07G000200 Glyma.18G020600 Glyma.11G226400 Glyma.15G065100
Glyma.12G235400 Glyma.06G101600 Glyma.20G190000 Glyma.07G110900 Glyma.11G070200 Glyma.15G243100 Glyma.12G136200 Glyma.05G037400 Glyma.15G003900 Glyma.11G089300 Glyma.18G038400 Glyma.14G223800 Glyma.04G227700 Glyma.14G163700 Glyma.06G044900 Glyma.18G010100 Glyma.08G036000 Glyma.01G115100 Glyma.06G282900 Glyma.15G001600 Glyma.18G294600 Glyma.10G016400 Glyma.10G095200 Glyma.13G184600 Glyma.09G098000
Glyma.11G249600 Glyma.12G064300 Glyma.14G171400 Glyma.05G202700 Glyma.16G066000 Glyma.13G012400 Glyma.13G021700 Glyma.10G134400 Glyma.03G131000 Glyma.12G130400 Glyma.08G285300 Glyma.04G175000 Glyma.05G162200 Glyma.15G074900 Glyma.02G262100 Glyma.13G261500 Glyma.13G038400 Glyma.09G030600 Glyma.02G304200 Glyma.19G188900 Glyma.17G181100 Glyma.04G127700 Glyma.10G129500 Glyma.17G184500 Glyma.14G173100
Glyma.19G005400 Glyma.03G249400 Glyma.09G253300 Glyma.13G020100 Glyma.11G205800 Glyma.13G321200 Glyma.06G288200 Glyma.03G191800 Glyma.01G242700 Glyma.08G220500 Glyma.U002400 Glyma.02G294400 Glyma.14G059500 Glyma.18G204100 Glyma.02G191900 Glyma.08G284200 Glyma.05G200000 Glyma.18G213800 Glyma.20G114700 Glyma.10G186900 Glyma.07G141800 Glyma.08G074700 Glyma.06G028100 Glyma.02G122200 Glyma.13G172600
Glyma.13G206100 Glyma.14G003600 Glyma.01G048000 Glyma.02G065500 Glyma.08G097700 Glyma.05G081200 Glyma.05G241300 Glyma.02G309300 Glyma.05G131300 Glyma.03G018400 Glyma.10G050400 Glyma.14G012700 Glyma.13G247000 Glyma.08G207400 Glyma.05G147500 Glyma.13G168200 Glyma.17G236200 Glyma.16G150200 Glyma.18G274800 Glyma.20G050600 Glyma.12G051200 Glyma.01G068600 Glyma.13G022000 Glyma.17G036600 Glyma.19G133400
Glyma.17G098100 Glyma.08G041300 Glyma.10G250400 Glyma.04G242900 Glyma.09G172300 Glyma.10G035100 Glyma.10G126600 Glyma.08G214400 Glyma.15G164600 Glyma.17G211500 Glyma.05G181000 Glyma.10G287900 Glyma.09G115700 Glyma.16G093800 Glyma.10G122500 Glyma.01G208900 Glyma.04G055100 Glyma.17G037000 Glyma.05G112300 Glyma.16G025300 Glyma.16G048300 Glyma.02G040600 Glyma.08G338400 Glyma.06G184100
